Valine, leucine and isoleucine degradation in Muribaculaceae bacterium sp2 (metagenomic species pangenome msp_0653)
Subsystem of Gut microbiome atlas model msp_0653, a genome-scale metabolic model of Muribaculaceae bacterium sp2 (metagenomic species pangenome msp_0653). It holds 8 reactions.
The model file names no subsystems; reactions are grouped by the subsystem or pathway that their identifiers have in BiGG, VMH, KEGG or MetaCyc, so a group may be only a fragment of its pathway.

1. (R)-2-Methyl-3-oxopropanoyl-CoA CoA-carbonylmutase, EC 5.4.99.2
   L-methylmalonyl-CoA <=> Succinyl-CoA  (cytosol)

2. L-Leucine:2-oxoglutarate aminotransferase, EC 2.6.1.42, 2.6.1.6, 2.6.1.67
   2-Oxoglutarate + L-Leucine <=> L-Glutamate + 4MOP  (cytosol)

3. L-Valine:2-oxoglutarate aminotransferase, EC 2.6.1.42, 2.6.1.6
   2-Oxoglutarate + L-Valine <=> L-Glutamate + 3-Methyl-2-oxobutanoate  (cytosol)

4. L-Isoleucine:2-oxoglutarate aminotransferase, EC 2.6.1.42
   2-Oxoglutarate + L-Isoleucine <=> L-Glutamate + 3MOP  (cytosol)

5. Propanoyl-CoA:carbon-dioxide ligase (ADP-forming), EC 6.4.1.3
   ATP + Propionyl-CoA + H2CO3 => ADP + Phosphate + H+ + D-methylmalonyl-CoA  (cytosol)

6. (S)-Methylmalonate semialdehyde:NAD+ oxidoreductase, EC 1.2.1.3
   H2O + NAD + 3-Oxo-2-methylpropanoate => NADH + 2 H+ + Methylmalonate  (cytosol)

7. 3-Methylbutanoyl-CoA:(acceptor) 2,3-oxidoreductase, EC 1.3.99.3, 1.3.99.10
   FADH2 + Dimethylacryloyl-CoA => FAD + Isovaleryl-CoA  (cytosol)

8. 3-Methylcrotonoyl-CoA:carbon-dioxide ligase (ADP-forming), EC 6.4.1.4
   ATP + H2CO3 + Dimethylacryloyl-CoA <=> ADP + Phosphate + H+ + 3-Methylglutaconyl-CoA  (cytosol)